Organism: Mus musculus
Source: Rat Genome Database disease ontology annotations
Evidence codes: ISO sequence orthology

Genes annotated directly (3):
- Slc36a2 (solute carrier family 36 (proton/amino acid symporter), member 2): ISO from OMIM; ISO from ClinVar PMID:25741868
- Slc6a19 (solute carrier family 6 (neurotransmitter transporter), member 19): ISO from ClinVar PMID:25741868
- Slc6a20b (solute carrier family 6 (neurotransmitter transporter), member 20B): ISO from ClinVar PMID:25741868

Disease: hyperglycinuria
Identifier: DOID:9008487
Synonyms: glycinuria with or without oxalate nephrolithiasis; glycinuria with or without oxalate urolithiasis; iminoglycinuria type II
Parent terms: is a urolithiasis; is a amino acid metabolic disorder
